Protein pupylation in Geodermatophilus aquaeductus

Class: Protein modification. Proteins placed by automatic annotation (unreviewed entries).

Other members. Genes: pafA (SAMN06273567_104168, A0A521E2I6)
